Phospholipid metabolism in Dorcoceras hygrometricum

Class: Lipid metabolism. Proteins placed by automatic annotation (unreviewed entries).

Other members. Genes: F511_25995 (A0A2Z7AC80), F511_15374 (A0A2Z7C3W6)
